Glycerophospholipid metabolism in Pediococcus acidilactici ERR2221295
Subsystem of AGORA2 Pediococcus acidilactici ERR2221295, a genome-scale metabolic model of Pediococcus acidilactici ERR2221295, version 2.01. It holds 107 reactions and 18 genes.
Reactions are grouped by the subsystem they have in other AGORA2 strains.

1. 1,3-propanediol dehydrogenase, reversible, EC 1.1.1.202
   3-Hydroxypropanal + H+ + NADH <-> Propane-1,3-diol + NAD+  (cytoplasm)
   Genes: ERR2221295.contigs.RAST.CDS.1905

2. 14-methyl-hexa-decanoyl-ACP[acyl-carrier-protein] transferase, EC 2.3.1.180
   14-methyl-hexa-decanoyl-ACP + CoA <-> acyl carrier protein + fa12coa,Anteiso-C17:0 CoA Anteisoheptadecanoyl-CoA  (cytoplasm)
   Genes: ERR2221295.contigs.RAST.CDS.1712

3. 2-methylbutanoyl-CoA[acyl-carrier-protein] transferase, EC 2.3.1.180
   2-methylbutanoyl-CoA(4-) + acyl carrier protein <-> 2-methylbutanoyl-ACP,2-methylbutyryl-ACP + CoA  (cytoplasm)
   Genes: ERR2221295.contigs.RAST.CDS.1712

4. 12-methyl-tetra-decanoyl-ACP[acyl-carrier-protein] transferase, EC 2.3.1.180
   12-methyl-tetra-decanoyl-ACP + CoA <-> acyl carrier protein + fa4coa,Anteiso-C15:0 CoA Anteisopentadecanoyl-CoA  (cytoplasm)
   Genes: ERR2221295.contigs.RAST.CDS.1712

5. 2-methylpropionyl-CoA[acyl-carrier-protein] transferase, EC 2.3.1.180
   acyl carrier protein + isobutyryl-CoA(4-) <-> 2-methylpropionyl-ACP,isobutyryl-ACP + CoA  (cytoplasm)
   Genes: ERR2221295.contigs.RAST.CDS.1712

6. 14-methyl-pentadecanoyl-ACP[acyl-carrier-protein] transferase, EC 2.3.1.180
   14-methyl-pentadecanoyl-ACP + CoA <-> acyl carrier protein + fa6coa,Iso-C16:0 CoA Isohexadecanoyl-CoA  (cytoplasm)
   Genes: ERR2221295.contigs.RAST.CDS.1712

7. 15-methyl-hexa-decanoyl-ACP[acyl-carrier-protein] transferase, EC 2.3.1.180
   15-methyl-hexa-decanoyl-ACP + CoA <-> acyl carrier protein + fa11coa, Iso-C17:0 CoA Isoheptadecanoyl-CoA  (cytoplasm)
   Genes: ERR2221295.contigs.RAST.CDS.1712

8. 13-methyl-tetra-decanoyl-ACP[acyl-carrier-protein] transferase, EC 2.3.1.180
   13-methyl-tetra-decanoyl-ACP + CoA <-> acyl carrier protein + fa3coa,Iso-C15:0 CoA Isopentadecanoyl-CoA  (cytoplasm)
   Genes: ERR2221295.contigs.RAST.CDS.1712

9. 12-methyl-tridecanoyl-ACP[acyl-carrier-protein] transferase, EC 2.3.1.180
   12-methyl-tridecanoyl-ACP + CoA <-> acyl carrier protein + fa1coa,Iso-C14:0 CoA Isotetradecanoyl-CoA  (cytoplasm)
   Genes: ERR2221295.contigs.RAST.CDS.1712

10. 3-methylbutanoyl-CoA[acyl-carrier-protein] transferase, EC 2.3.1.180
   acyl carrier protein + Isovaleryl-CoA <-> 3-methylbutanoyl-ACP,isovaleryl-ACP + CoA  (cytoplasm)
   Genes: ERR2221295.contigs.RAST.CDS.1712

11. hexadecanoyl-ACP[acyl-carrier-protein] transferase, EC 2.3.1.180
   CoA + Palmitoyl-ACP (n-C16:0ACP) <-> acyl carrier protein + Palmitoyl-CoA (n-C16:0CoA)  (cytoplasm)
   Genes: ERR2221295.contigs.RAST.CDS.1712

12. stearyl-ACP[acyl-carrier-protein] transferase, EC 2.3.1.180
   CoA + Octadecanoyl-ACP (n-C18:0ACP) <-> acyl carrier protein + Stearoyl-CoA (n-C18:0CoA)  (cytoplasm)
   Genes: ERR2221295.contigs.RAST.CDS.1712

13. tetradecanoyl-ACP[acyl-carrier-protein] transferase, EC 2.3.1.180
   CoA + Myristoyl-ACP (n-C14:0ACP) <-> acyl carrier protein + Tetradecanoyl-CoA (n-C14:0CoA)  (cytoplasm)
   Genes: ERR2221295.contigs.RAST.CDS.1712

14. myristoyl-1-acylglycerol-3-phosphate O-acyltransferase, EC 2.3.1.51
   1-tetradecanoyl-sn-glycerol 3-phosphate + Tetradecanoyl-CoA (n-C14:0CoA) -> CoA + 1,2-ditetradecanoyl-sn-glycerol 3-phosphate  (cytoplasm)
   Genes: ERR2221295.contigs.RAST.CDS.1695

15. CDP-diacylglycerol synthetase (n-C14:0), EC 2.7.7.41
   CTP + H+ + 1,2-ditetradecanoyl-sn-glycerol 3-phosphate -> CDP-1,2-ditetradecanoylglycerol + Diphosphate  (cytoplasm)
   Genes: ERR2221295.contigs.RAST.CDS.1686

16. Phosphatidylglycerol synthase (n-C14:0), EC 2.7.8.5
   CDP-1,2-ditetradecanoylglycerol + Glycerol 3-phosphate -> CMP + H+ + Phosphatidylglycerophosphate (ditetradecanoyl, n-C14:0)  (cytoplasm)
   Genes: ERR2221295.contigs.RAST.CDS.584

17. stearoyl-1-acylglycerol-3-phosphate O-acyltransferase, EC 2.3.1.51
   1-octadecanoyl-sn-glycerol 3-phosphate + Stearoyl-CoA (n-C18:0CoA) -> CoA + 1,2-dioctadecanoyl-sn-glycerol 3-phosphate  (cytoplasm)
   Genes: ERR2221295.contigs.RAST.CDS.1695

18. CDP-diacylglycerol synthetase (n-C18:0), EC 2.7.7.41
   CTP + H+ + 1,2-dioctadecanoyl-sn-glycerol 3-phosphate -> CDP-1,2-dioctadecanoylglycerol + Diphosphate  (cytoplasm)
   Genes: ERR2221295.contigs.RAST.CDS.1686

19. Phosphatidylglycerol synthase (n-C18:0), EC 2.7.8.5
   CDP-1,2-dioctadecanoylglycerol + Glycerol 3-phosphate -> CMP + H+ + Phosphatidylglycerophosphate (dioctadecanoyl, n-C18:0)  (cytoplasm)
   Genes: ERR2221295.contigs.RAST.CDS.584

20. phosphatidylglycerol phosphate phosphatase (n-C18:0), EC 3.1.3.27
   H2O + Phosphatidylglycerophosphate (dioctadecanoyl, n-C18:0) -> Phosphatidylglycerol (dioctadecanoyl, n-C18:0) + phosphate  (cytoplasm)

21. stearoyl-cardiolipin synthase, EC 2.7.8.-
   2 Phosphatidylglycerol (dioctadecanoyl, n-C18:0) <-> cardiolipin (tetraoctadecanoyl, n-C18:0) + Glycerol  (cytoplasm)
   Genes: ERR2221295.contigs.RAST.CDS.589 or ERR2221295.contigs.RAST.CDS.1250

22. myristoyl-cardiolipin synthase, EC 2.7.8.-
   2 Phosphatidylglycerol (ditetradecanoyl, n-C14:0) <-> cardiolipin (tetratetradecanoyl, n-C14:0) + Glycerol  (cytoplasm)
   Genes: ERR2221295.contigs.RAST.CDS.589 or ERR2221295.contigs.RAST.CDS.1250

23. palmitoyl-cardiolipin synthase, EC 2.7.8.-
   2 Phosphatidylglycerol (dihexadecanoyl, n-C16:0) <-> cardiolipin (tetrahexadecanoyl, n-C16:0) + Glycerol  (cytoplasm)
   Genes: ERR2221295.contigs.RAST.CDS.589 or ERR2221295.contigs.RAST.CDS.1250

24. anteisopentadecanoyl-cardiolipin synthase, EC 2.7.8.-
   2 Phosphatidylglycerol (12-methyl-tetradecanoyl, anteiso-C15) <-> cardiolipin (12-methyl-tetradecanoyl, anteiso-C15) + Glycerol  (cytoplasm)
   Genes: ERR2221295.contigs.RAST.CDS.1250 or ERR2221295.contigs.RAST.CDS.589

25. anteisoheptadecanoyl-cardiolipin synthase, EC 2.7.8.-
   2 Phosphatidylglycerol (14-methyl-hexadecanoyl, anteiso-C17) <-> cardiolipin (14-methyl-hexadecanoyl, anteiso-C17) + Glycerol  (cytoplasm)
   Genes: ERR2221295.contigs.RAST.CDS.589 or ERR2221295.contigs.RAST.CDS.1250

26. isotetradecanoyl-cardiolipin synthase, EC 2.7.8.-
   2 Phosphatidylglycerol (12-methyltridecanoyl, iso-C14) <-> cardiolipin (12-methyl-tridecanoyl, iso-C14) + Glycerol  (cytoplasm)
   Genes: ERR2221295.contigs.RAST.CDS.589 or ERR2221295.contigs.RAST.CDS.1250

27. isopentadecanoyl-cardiolipin synthase, EC 2.7.8.-
   2 Phosphatidylglycerol (13-methyltetradecanoyl, iso-C15) <-> cardiolipin (13-methyl-tetradecanoyl, iso-C15) + Glycerol  (cytoplasm)
   Genes: ERR2221295.contigs.RAST.CDS.1250 or ERR2221295.contigs.RAST.CDS.589

28. isohexadecanoyl-cardiolipin synthase, EC 2.7.8.-
   2 Phosphatidylglycerol (14-methylpentadecanoyl, iso-C16) <-> cardiolipin (14-methyl-pentadecanoyl, iso-C16) + Glycerol  (cytoplasm)
   Genes: ERR2221295.contigs.RAST.CDS.589 or ERR2221295.contigs.RAST.CDS.1250

29. isoheptadecanoyl-cardiolipin synthase, EC 2.7.8.-
   2 Phosphatidylglycerol (15-methyl-hexadecanoyl, iso-C17) <-> cardiolipin (15-methyl-hexadecanoyl, iso-C17) + Glycerol  (cytoplasm)
   Genes: ERR2221295.contigs.RAST.CDS.1250 or ERR2221295.contigs.RAST.CDS.589

30. Glycerol Kinase, EC 2.7.1.30
   ATP + Glycerol -> ADP + Glycerol 3-phosphate + H+  (cytoplasm)
   Genes: ERR2221295.contigs.RAST.CDS.991 or ERR2221295.contigs.RAST.CDS.287

31. glycerol-3-phosphate acyltransferase (C12:0), EC 2.3.1.15
   Dodecanoyl-ACP (n-C12:0ACP) + Glycerol 3-phosphate -> 1-acyl-sn-glycerol 3-phosphate(2-) + acyl carrier protein  (cytoplasm)
   Genes: ERR2221295.contigs.RAST.CDS.1731 and ERR2221295.contigs.RAST.CDS.1592

32. 1-tetradecanoyl-sn-glycerol 3-phosphate O-acyltransferase (n-C12:0), EC 2.3.1.51
   1-acyl-sn-glycerol 3-phosphate(2-) + Dodecanoyl-ACP (n-C12:0ACP) -> acyl carrier protein + 1,2-didodecanoyl-sn-glycerol 3-phosphate  (cytoplasm)
   Genes: ERR2221295.contigs.RAST.CDS.1695

33. CDP-diacylglycerol synthetase (n-C12:0), EC 2.7.7.41
   CTP + H+ + 1,2-didodecanoyl-sn-glycerol 3-phosphate -> CDP-1,2-didodecanoylglycerol + Diphosphate  (cytoplasm)
   Genes: ERR2221295.contigs.RAST.CDS.1686

34. Phosphatidylglycerol synthase (n-C12:0), EC 2.7.8.5
   CDP-1,2-didodecanoylglycerol + Glycerol 3-phosphate -> CMP + H+ + Phosphatidylglycerophosphate (didodecanoyl, n-C12:0)  (cytoplasm)
   Genes: ERR2221295.contigs.RAST.CDS.584

35. glycerol-3-phosphate acyltransferase (C14:0), EC 2.3.1.15
   Glycerol 3-phosphate + Myristoyl-ACP (n-C14:0ACP) -> 1-tetradecanoyl-sn-glycerol 3-phosphate + acyl carrier protein  (cytoplasm)
   Genes: ERR2221295.contigs.RAST.CDS.1731 and ERR2221295.contigs.RAST.CDS.1592

36. 1-tetradecanoyl-sn-glycerol 3-phosphate O-acyltransferase (n-C14:0), EC 2.3.1.51
   1-tetradecanoyl-sn-glycerol 3-phosphate + Myristoyl-ACP (n-C14:0ACP) -> acyl carrier protein + 1,2-ditetradecanoyl-sn-glycerol 3-phosphate  (cytoplasm)
   Genes: ERR2221295.contigs.RAST.CDS.1695

37. glycerol-3-phosphate acyltransferase (C14:1), EC 2.3.1.15
   Glycerol 3-phosphate + cis-tetradec-7-enoyl-[acyl-carrier protein] (n-C14:1) -> 1-tetradec-7-enoyl-sn-glycerol 3-phosphate + acyl carrier protein  (cytoplasm)
   Genes: ERR2221295.contigs.RAST.CDS.1731 and ERR2221295.contigs.RAST.CDS.1592

38. 1-tetradec-7-enoyl-sn-glycerol 3-phosphate O-acyltransferase (n-C14:1), EC 2.3.1.51
   1-tetradec-7-enoyl-sn-glycerol 3-phosphate + cis-tetradec-7-enoyl-[acyl-carrier protein] (n-C14:1) -> acyl carrier protein + 1,2-ditetradec-7-enoyl-sn-glycerol 3-phosphate  (cytoplasm)
   Genes: ERR2221295.contigs.RAST.CDS.1695

39. CDP-diacylglycerol synthetase (n-C14:1), EC 2.7.7.41
   CTP + H+ + 1,2-ditetradec-7-enoyl-sn-glycerol 3-phosphate -> CDP-1,2-ditetradec-7-enoylglycerol + Diphosphate  (cytoplasm)
   Genes: ERR2221295.contigs.RAST.CDS.1686

40. Phosphatidylglycerol synthase (n-C14:1), EC 2.7.8.5
   CDP-1,2-ditetradec-7-enoylglycerol + Glycerol 3-phosphate -> CMP + H+ + Phosphatidylglycerophosphate (ditetradec-7-enoyl, n-C14:1)  (cytoplasm)
   Genes: ERR2221295.contigs.RAST.CDS.584

41. glycerol-3-phosphate acyltransferase (C16:0), EC 2.3.1.15
   Glycerol 3-phosphate + Palmitoyl-ACP (n-C16:0ACP) -> 1-hexadecanoyl-sn-glycerol 3-phosphate + acyl carrier protein  (cytoplasm)
   Genes: ERR2221295.contigs.RAST.CDS.1592 and ERR2221295.contigs.RAST.CDS.1731

42. palmitoyl-1-acylglycerol-3-phosphate O-acyltransferase, EC 2.3.1.51
   1-hexadecanoyl-sn-glycerol 3-phosphate + Palmitoyl-CoA (n-C16:0CoA) -> CoA + 1,2-dihexadecanoyl-sn-glycerol 3-phosphate  (cytoplasm)
   Genes: ERR2221295.contigs.RAST.CDS.1695

43. CDP-diacylglycerol synthetase (n-C16:0), EC 2.7.7.41
   CTP + H+ + 1,2-dihexadecanoyl-sn-glycerol 3-phosphate -> CDP-1,2-dihexadecanoylglycerol + Diphosphate  (cytoplasm)
   Genes: ERR2221295.contigs.RAST.CDS.1686

44. Phosphatidylglycerol synthase (n-C16:0), EC 2.7.8.5
   CDP-1,2-dihexadecanoylglycerol + Glycerol 3-phosphate -> CMP + H+ + Phosphatidylglycerophosphate (dihexadecanoyl, n-C16:0)  (cytoplasm)
   Genes: ERR2221295.contigs.RAST.CDS.584

45. 1-hexadecanoyl-sn-glycerol 3-phosphate O-acyltransferase (n-C16:0), EC 2.3.1.51
   1-hexadecanoyl-sn-glycerol 3-phosphate + Palmitoyl-ACP (n-C16:0ACP) -> acyl carrier protein + 1,2-dihexadecanoyl-sn-glycerol 3-phosphate  (cytoplasm)
   Genes: ERR2221295.contigs.RAST.CDS.1695

46. glycerol-3-phosphate acyltransferase (C16:1), EC 2.3.1.15
   Glycerol 3-phosphate + cis-hexadec-9-enoyl-[acyl-carrier protein] (n-C16:1) -> 1-hexadec-9-enoyl-sn-glycerol 3-phosphate + acyl carrier protein  (cytoplasm)
   Genes: ERR2221295.contigs.RAST.CDS.1592 and ERR2221295.contigs.RAST.CDS.1731

47. 1-hexadec-7-enoyl-sn-glycerol 3-phosphate O-acyltransferase (n-C16:1), EC 2.3.1.51
   1-hexadec-9-enoyl-sn-glycerol 3-phosphate + cis-hexadec-9-enoyl-[acyl-carrier protein] (n-C16:1) -> acyl carrier protein + 1,2-dihexadec-9-enoyl-sn-glycerol 3-phosphate  (cytoplasm)
   Genes: ERR2221295.contigs.RAST.CDS.1695

48. CDP-diacylglycerol synthetase (n-C16:1), EC 2.7.7.41
   CTP + H+ + 1,2-dihexadec-9-enoyl-sn-glycerol 3-phosphate -> CDP-1,2-dihexadec-9-enoylglycerol + Diphosphate  (cytoplasm)
   Genes: ERR2221295.contigs.RAST.CDS.1686

49. Phosphatidylglycerol synthase (n-C16:1), EC 2.7.8.5
   CDP-1,2-dihexadec-9-enoylglycerol + Glycerol 3-phosphate -> CMP + H+ + Phosphatidylglycerophosphate (dihexadec-9-enoyl, n-C16:1)  (cytoplasm)
   Genes: ERR2221295.contigs.RAST.CDS.584

50. glycerol-3-phosphate acyltransferase (C18:0), EC 2.3.1.15
   Glycerol 3-phosphate + Octadecanoyl-ACP (n-C18:0ACP) -> 1-octadecanoyl-sn-glycerol 3-phosphate + acyl carrier protein  (cytoplasm)
   Genes: ERR2221295.contigs.RAST.CDS.1731 and ERR2221295.contigs.RAST.CDS.1592

51. 1-octadecanoyl-sn-glycerol 3-phosphate O-acyltransferase (n-C18:0), EC 2.3.1.51
   1-octadecanoyl-sn-glycerol 3-phosphate + Octadecanoyl-ACP (n-C18:0ACP) -> acyl carrier protein + 1,2-dioctadecanoyl-sn-glycerol 3-phosphate  (cytoplasm)
   Genes: ERR2221295.contigs.RAST.CDS.1695

52. glycerol-3-phosphate acyltransferase (C18:1), EC 2.3.1.15
   Glycerol 3-phosphate + cis-octadec-11-enoyl-[acyl-carrier protein] (n-C18:1) -> 1-octadec-11-enoyl-sn-glycerol 3-phosphate + acyl carrier protein  (cytoplasm)
   Genes: ERR2221295.contigs.RAST.CDS.1731 and ERR2221295.contigs.RAST.CDS.1592

53. 1-octadec-7-enoyl-sn-glycerol 3-phosphate O-acyltransferase (n-C18:1), EC 2.3.1.51
   1-octadec-11-enoyl-sn-glycerol 3-phosphate + cis-octadec-11-enoyl-[acyl-carrier protein] (n-C18:1) -> acyl carrier protein + 1,2-dioctadec-11-enoyl-sn-glycerol 3-phosphate  (cytoplasm)
   Genes: ERR2221295.contigs.RAST.CDS.1695

54. CDP-diacylglycerol synthetase (n-C18:1), EC 2.7.7.41
   CTP + H+ + 1,2-dioctadec-11-enoyl-sn-glycerol 3-phosphate -> CDP-1,2-dioctadec-11-enoylglycerol + Diphosphate  (cytoplasm)
   Genes: ERR2221295.contigs.RAST.CDS.1686

55. Phosphatidylglycerol synthase (n-C18:1), EC 2.7.8.5
   CDP-1,2-dioctadec-11-enoylglycerol + Glycerol 3-phosphate -> CMP + H+ + Phosphatidylglycerophosphate (dioctadec-11-enoyl, n-C18:1)  (cytoplasm)
   Genes: ERR2221295.contigs.RAST.CDS.584

56. anteisopentadecanoyl-glycerol-3-phosphate O-acyltransferase, EC 2.3.1.15
   fa4coa,Anteiso-C15:0 CoA Anteisopentadecanoyl-CoA + Glycerol 3-phosphate + H+ -> 1-anteisopentadecanoyl-sn-glycerol 3-phosphate (12-methyl-tetradecanoyl, anteiso-C15) + CoA  (cytoplasm)
   Genes: ERR2221295.contigs.RAST.CDS.1731 and ERR2221295.contigs.RAST.CDS.1592

57. anteisopentadecanoyl-1-acylglycerol-3-phosphate O-acyltransferase, EC 2.3.1.51
   1-anteisopentadecanoyl-sn-glycerol 3-phosphate (12-methyl-tetradecanoyl, anteiso-C15) + fa4coa,Anteiso-C15:0 CoA Anteisopentadecanoyl-CoA -> CoA + H+ + 1,2-dianteisopentadecanoyl-sn-glycerol 3-phosphate (12-methyl-tetradecanoyl, anteiso-C15)  (cytoplasm)
   Genes: ERR2221295.contigs.RAST.CDS.1695

58. anteisopentadecanoyl-phosphatidate cytidylyltransferase, EC 2.7.7.41
   CTP + H+ + 1,2-dianteisopentadecanoyl-sn-glycerol 3-phosphate (12-methyl-tetradecanoyl, anteiso-C15) -> CDP-1,2-dianteisopentadecanoylglycerol (12-methyl-tetradecanoyl, anteiso-C15) + Diphosphate  (cytoplasm)
   Genes: ERR2221295.contigs.RAST.CDS.1686

59. anteisopentadecanoyl-CDPdiacylglycerolsn-glycerol-3-phosphate 3-phosphatidyltransferase, EC 2.7.8.5
   CDP-1,2-dianteisopentadecanoylglycerol (12-methyl-tetradecanoyl, anteiso-C15) + Glycerol 3-phosphate -> CMP + H+ + Phosphatidylglycerophosphate (12-methyl-tetradecanoyl, anteiso-C15)  (cytoplasm)
   Genes: ERR2221295.contigs.RAST.CDS.584

60. anteisoheptadecanoyl-glycerol-3-phosphate O-acyltransferase, EC 2.3.1.15
   fa12coa,Anteiso-C17:0 CoA Anteisoheptadecanoyl-CoA + Glycerol 3-phosphate -> 1-anteisoheptadecanoyl-sn-glycerol 3-phosphate (14-methyl-hexadecanoyl, anteiso-C17) + CoA  (cytoplasm)
   Genes: ERR2221295.contigs.RAST.CDS.1731 and ERR2221295.contigs.RAST.CDS.1592

61. anteisoheptadecanoyl-1-acylglycerol-3-phosphate O-acyltransferase, EC 2.3.1.51
   1-anteisoheptadecanoyl-sn-glycerol 3-phosphate (14-methyl-hexadecanoyl, anteiso-C17) + fa12coa,Anteiso-C17:0 CoA Anteisoheptadecanoyl-CoA -> CoA + 1,2-dianteisoheptadecanoyl-sn-glycerol 3-phosphate (14-methyl-hexadecanoyl, anteiso-C17)  (cytoplasm)
   Genes: ERR2221295.contigs.RAST.CDS.1695

62. anteisoheptadecanoyl-phosphatidate cytidylyltransferase, EC 2.7.7.41
   CTP + H+ + 1,2-dianteisoheptadecanoyl-sn-glycerol 3-phosphate (14-methyl-hexadecanoyl, anteiso-C17) -> CDP-1,2-dianteisoheptadecanoylglycerol (14-methyl-hexadecanoyl, anteiso-C17) + Diphosphate  (cytoplasm)
   Genes: ERR2221295.contigs.RAST.CDS.1686

63. anteisoheptadecanoyl-CDPdiacylglycerolsn-glycerol-3-phosphate 3-phosphatidyltransferase, EC 2.7.8.5
   CDP-1,2-dianteisoheptadecanoylglycerol (14-methyl-hexadecanoyl, anteiso-C17) + Glycerol 3-phosphate -> CMP + H+ + Phosphatidylglycerophosphate (14-methyl-hexadecanoyl, anteiso-C17)  (cytoplasm)
   Genes: ERR2221295.contigs.RAST.CDS.584

64. anteisoheptadecanoyl-Phosphatidylglycerophosphate phosphohydrolase, EC 3.1.3.27
   H2O + Phosphatidylglycerophosphate (14-methyl-hexadecanoyl, anteiso-C17) -> Phosphatidylglycerol (14-methyl-hexadecanoyl, anteiso-C17) + phosphate  (cytoplasm)

65. anteisoheptadecanoyl-CDPdiacylglycerol-serine O-phosphatidyltransferase, EC 2.7.8.8
   CDP-1,2-dianteisoheptadecanoylglycerol (14-methyl-hexadecanoyl, anteiso-C17) + L-serine -> CMP + H+ + Phosphatidylserine (14-methyl-hexadecanoyl, anteiso-C17)  (cytoplasm)

66. anteisoheptadecanoyl-phosphatidylserine decarboxylase, EC 4.1.1.65
   H+ + Phosphatidylserine (14-methyl-hexadecanoyl, anteiso-C17) -> CO2 + Phosphatidylethanolamine (14-methyl-hexadecanoyl, anteiso-C17)  (cytoplasm)

67. isotetradecanoyl-glycerol-3-phosphate O-acyltransferase, EC 2.3.1.15
   Glycerol 3-phosphate + H+ + fa1coa,Iso-C14:0 CoA Isotetradecanoyl-CoA -> 1-isotetradecanoyl-sn-glycerol 3-phosphate (12-methyl-tridecanoyl, iso-C14) + CoA  (cytoplasm)
   Genes: ERR2221295.contigs.RAST.CDS.1731 and ERR2221295.contigs.RAST.CDS.1592

68. isotetradecanoyl-1-acylglycerol-3-phosphate O-acyltransferase, EC 2.3.1.51
   1-isotetradecanoyl-sn-glycerol 3-phosphate (12-methyl-tridecanoyl, iso-C14) + fa1coa,Iso-C14:0 CoA Isotetradecanoyl-CoA -> CoA + H+ + 1,2-diisotetradecanoyl-sn-glycerol 3-phosphate (12-methyl-tridecanoyl, iso-C14)  (cytoplasm)
   Genes: ERR2221295.contigs.RAST.CDS.1695

69. isotetradecanoyl-phosphatidate cytidylyltransferase, EC 2.7.7.41
   CTP + H+ + 1,2-diisotetradecanoyl-sn-glycerol 3-phosphate (12-methyl-tridecanoyl, iso-C14) -> CDP-1,2-diisotetradecanoylglycerol (12-methyl-tridecanoyl, iso-C14) + Diphosphate  (cytoplasm)
   Genes: ERR2221295.contigs.RAST.CDS.1686

70. isotetradecanoyl-CDPdiacylglycerolsn-glycerol-3-phosphate 3-phosphatidyltransferase, EC 2.7.8.5
   CDP-1,2-diisotetradecanoylglycerol (12-methyl-tridecanoyl, iso-C14) + Glycerol 3-phosphate -> CMP + H+ + Phosphatidylglycerophosphate (12-methyltridecanoyl, iso-C14)  (cytoplasm)
   Genes: ERR2221295.contigs.RAST.CDS.584

71. isopentadecanoyl-glycerol-3-phosphate O-acyltransferase, EC 2.3.1.15
   Glycerol 3-phosphate + H+ + fa3coa,Iso-C15:0 CoA Isopentadecanoyl-CoA -> 1-isopentadecanoyl-sn-glycerol 3-phosphate (13-methyl-tetradecanoyl, iso-C15) + CoA  (cytoplasm)
   Genes: ERR2221295.contigs.RAST.CDS.1592 and ERR2221295.contigs.RAST.CDS.1731

72. isopentadecanoyl-1-acylglycerol-3-phosphate O-acyltransferase, EC 2.3.1.51
   1-isopentadecanoyl-sn-glycerol 3-phosphate (13-methyl-tetradecanoyl, iso-C15) + fa3coa,Iso-C15:0 CoA Isopentadecanoyl-CoA -> CoA + H+ + 1,2-diisopentadecanoyl-sn-glycerol 3-phosphate (13-methyl-tetradecanoyl, iso-C15)  (cytoplasm)
   Genes: ERR2221295.contigs.RAST.CDS.1695

73. isopentadecanoyl-phosphatidate cytidylyltransferase, EC 2.7.7.41
   CTP + H+ + 1,2-diisopentadecanoyl-sn-glycerol 3-phosphate (13-methyl-tetradecanoyl, iso-C15) -> CDP-1,2-diisopentadecanoylglycerol (13-methyl-tetradecanoyl, iso-C15) + Diphosphate  (cytoplasm)
   Genes: ERR2221295.contigs.RAST.CDS.1686

74. isopentadecanoyl-CDPdiacylglycerolsn-glycerol-3-phosphate 3-phosphatidyltransferase, EC 2.7.8.5
   CDP-1,2-diisopentadecanoylglycerol (13-methyl-tetradecanoyl, iso-C15) + Glycerol 3-phosphate -> CMP + H+ + Phosphatidylglycerophosphate (13-methyltetradecanoyl, iso-C15)  (cytoplasm)
   Genes: ERR2221295.contigs.RAST.CDS.584

75. isohexadecanoyl-glycerol-3-phosphate O-acyltransferase, EC 2.3.1.15
   Glycerol 3-phosphate + H+ + fa6coa,Iso-C16:0 CoA Isohexadecanoyl-CoA -> 1-isohexadecanoyl-sn-glycerol 3-phosphate (14-methyl-pentadecanoyl, iso-C16) + CoA  (cytoplasm)
   Genes: ERR2221295.contigs.RAST.CDS.1731 and ERR2221295.contigs.RAST.CDS.1592

76. isohexadecanoyl-1-acylglycerol-3-phosphate O-acyltransferase, EC 2.3.1.51
   1-isohexadecanoyl-sn-glycerol 3-phosphate (14-methyl-pentadecanoyl, iso-C16) + fa6coa,Iso-C16:0 CoA Isohexadecanoyl-CoA -> CoA + H+ + 1,2-diisohexadecanoyl-sn-glycerol 3-phosphate (14-methyl-pentadecanoyl, iso-C16)  (cytoplasm)
   Genes: ERR2221295.contigs.RAST.CDS.1695

77. isohexadecanoyl-phosphatidate cytidylyltransferase, EC 2.7.7.41
   CTP + H+ + 1,2-diisohexadecanoyl-sn-glycerol 3-phosphate (14-methyl-pentadecanoyl, iso-C16) -> CDP-1,2-diisohexadecanoylglycerol (14-methyl-pentadecanoyl, iso-C16) + Diphosphate  (cytoplasm)
   Genes: ERR2221295.contigs.RAST.CDS.1686

78. isohexadecanoyl-CDPdiacylglycerolsn-glycerol-3-phosphate 3-phosphatidyltransferase, EC 2.7.8.5
   CDP-1,2-diisohexadecanoylglycerol (14-methyl-pentadecanoyl, iso-C16) + Glycerol 3-phosphate -> CMP + H+ + Phosphatidylglycerophosphate (14-methylpentadecanoyl, iso-C16)  (cytoplasm)
   Genes: ERR2221295.contigs.RAST.CDS.584

79. isoheptadecanoyl-glycerol-3-phosphate O-acyltransferase, EC 2.3.1.15
   Glycerol 3-phosphate + fa11coa, Iso-C17:0 CoA Isoheptadecanoyl-CoA -> 1-isoheptadecanoyl-sn-glycerol 3-phosphate (15-methyl-hexadecanoyl, iso-C17) + CoA  (cytoplasm)
   Genes: ERR2221295.contigs.RAST.CDS.1592 and ERR2221295.contigs.RAST.CDS.1731

80. isoheptadecanoyl-1-acylglycerol-3-phosphate O-acyltransferase, EC 2.3.1.51
   1-isoheptadecanoyl-sn-glycerol 3-phosphate (15-methyl-hexadecanoyl, iso-C17) + fa11coa, Iso-C17:0 CoA Isoheptadecanoyl-CoA -> CoA + 1,2-diisoheptadecanoyl-sn-glycerol 3-phosphate (15-methyl-hexadecanoyl, iso-C17)  (cytoplasm)
   Genes: ERR2221295.contigs.RAST.CDS.1695

81. isoheptadecanoyl-phosphatidate cytidylyltransferase, EC 2.7.7.41
   CTP + H+ + 1,2-diisoheptadecanoyl-sn-glycerol 3-phosphate (15-methyl-hexadecanoyl, iso-C17) -> CDP-1,2-diisoheptadecanoylglycerol (15-methyl-hexadecanoyl, iso-C17) + Diphosphate  (cytoplasm)
   Genes: ERR2221295.contigs.RAST.CDS.1686

82. isoheptadecanoyl-CDPdiacylglycerolsn-glycerol-3-phosphate 3-phosphatidyltransferase, EC 2.7.8.5
   CDP-1,2-diisoheptadecanoylglycerol (15-methyl-hexadecanoyl, iso-C17) + Glycerol 3-phosphate -> CMP + H+ + Phosphatidylglycerophosphate (15-methyl-hexadecanoyl, iso-C17)  (cytoplasm)
   Genes: ERR2221295.contigs.RAST.CDS.584

83. isoheptadecanoyl-Phosphatidylglycerophosphate phosphohydrolase, EC 3.1.3.27
   H2O + Phosphatidylglycerophosphate (15-methyl-hexadecanoyl, iso-C17) -> Phosphatidylglycerol (15-methyl-hexadecanoyl, iso-C17) + phosphate  (cytoplasm)

84. isoheptadecanoyl-CDPdiacylglycerol-serine O-phosphatidyltransferase, EC 2.7.8.8
   CDP-1,2-diisoheptadecanoylglycerol (15-methyl-hexadecanoyl, iso-C17) + L-serine -> CMP + H+ + Phosphatidylserine (15-methyl-hexadecanoyl, iso-C17)  (cytoplasm)

85. isoheptadecanoyl-phosphatidylserine decarboxylase, EC 4.1.1.65
   H+ + Phosphatidylserine (15-methyl-hexadecanoyl, iso-C17) -> CO2 + Phosphatidylethanolamine (15-methyl-hexadecanoyl, iso-C17)  (cytoplasm)

86. glycerol-3-phosphate cytidylyltransferase, EC 2.7.7.39
   CTP + Glycerol 3-phosphate + H+ -> CDPglycerol + Diphosphate  (cytoplasm)
   Genes: ERR2221295.contigs.RAST.CDS.58 or ERR2221295.contigs.RAST.CDS.682

87. Glycerol-3-Phosphate Dehydrogenase (NAD), EC 1.1.1.94
   Glycerol 3-phosphate + NAD+ <-> Dihydroxyacetone phosphate + H+ + NADH  (cytoplasm)
   Genes: ERR2221295.contigs.RAST.CDS.441

88. glycerol-3-phosphate dehydrogenase (NADP), EC 1.1.1.94
   Glycerol 3-phosphate + NADP+ -> Dihydroxyacetone phosphate + H+ + NADPH  (cytoplasm)
   Genes: ERR2221295.contigs.RAST.CDS.441

89. glycerol 3 phosphate oxidase, EC 1.1.3.21
   Glycerol 3-phosphate + O2 -> Dihydroxyacetone phosphate + Hydrogen peroxide  (cytoplasm)
   Genes: ERR2221295.contigs.RAST.CDS.992

90. Phosphatidylserine syntase (n-C18:0), EC 2.7.8.8
   CDP-1,2-dioctadecanoylglycerol + L-serine -> CMP + H+ + phosphatidylserine (dioctadecanoyl, n-C18:0)  (cytoplasm)

91. Phosphatidylserine decarboxylase (n-C18:0), EC 4.1.1.65
   H+ + phosphatidylserine (dioctadecanoyl, n-C18:0) -> CO2 + phosphatidylethanolamine (dioctadecanoyl, n-C18:0)  (cytoplasm)

92. diacylglycerol kinase (n-C12:0), EC 2.7.1.107
   1,2-Diacyl-sn-glycerol (didodecanoyl, n-C12:0) + ATP -> ADP + H+ + 1,2-didodecanoyl-sn-glycerol 3-phosphate  (cytoplasm)
   Genes: ERR2221295.contigs.RAST.CDS.1483

93. diacylglycerol kinase (n-C14:0), EC 2.7.1.107
   1,2-Diacyl-sn-glycerol (ditetradecanoyl, n-C14:0) + ATP -> ADP + H+ + 1,2-ditetradecanoyl-sn-glycerol 3-phosphate  (cytoplasm)
   Genes: ERR2221295.contigs.RAST.CDS.1483

94. diacylglycerol kinase (n-C14:1), EC 2.7.1.107
   1,2-Diacyl-sn-glycerol (ditetradec-7-enoyl, n-C14:1) + ATP -> ADP + H+ + 1,2-ditetradec-7-enoyl-sn-glycerol 3-phosphate  (cytoplasm)
   Genes: ERR2221295.contigs.RAST.CDS.1483

95. diacylglycerol kinase (n-C16:0), EC 2.7.1.107
   1,2-Diacyl-sn-glycerol (dihexadecanoyl, n-C16:0) + ATP -> ADP + H+ + 1,2-dihexadecanoyl-sn-glycerol 3-phosphate  (cytoplasm)
   Genes: ERR2221295.contigs.RAST.CDS.1483

96. diacylglycerol kinase (n-C16:1), EC 2.7.1.107
   1,2-Diacyl-sn-glycerol (dihexadec-9-enoyl, n-C16:1) + ATP -> ADP + H+ + 1,2-dihexadec-9-enoyl-sn-glycerol 3-phosphate  (cytoplasm)
   Genes: ERR2221295.contigs.RAST.CDS.1483

97. diacylglycerol kinase (n-C18:0), EC 2.7.1.107
   1,2-Diacyl-sn-glycerol (dioctadecanoyl, n-C18:0) + ATP -> ADP + H+ + 1,2-dioctadecanoyl-sn-glycerol 3-phosphate  (cytoplasm)
   Genes: ERR2221295.contigs.RAST.CDS.1483

98. diacylglycerol kinase (n-C18:1), EC 2.7.1.107
   1,2-Diacyl-sn-glycerol (dioctadec-11-enoyl, n-C18:1) + ATP -> ADP + H+ + 1,2-dioctadec-11-enoyl-sn-glycerol 3-phosphate  (cytoplasm)
   Genes: ERR2221295.contigs.RAST.CDS.1483

99. Glycerophosphodiester Phosphodiesterase (Glycerophosphocholine), EC 3.1.4.2, 3.1.4.46
   sn-Glycero-3-phosphocholine + H2O -> Choline + Glycerol 3-phosphate + H+  (cytoplasm)
   Genes: ERR2221295.contigs.RAST.CDS.1773 or ERR2221295.contigs.RAST.CDS.1315

100. Glycerophosphodiester phosphodiesterase (Glycerophosphoethanolamine), EC 3.1.4.46
   sn-Glycero-3-phosphoethanolamine + H2O -> Ethanolamine + Glycerol 3-phosphate + H+  (cytoplasm)
   Genes: ERR2221295.contigs.RAST.CDS.1315 or ERR2221295.contigs.RAST.CDS.1773

101. Glycerophosphodiester phosphodiesterase (Glycerophosphoglycerol), EC 3.1.4.46
   Glycerophosphoglycerol + H2O -> Glycerol 3-phosphate + Glycerol + H+  (cytoplasm)
   Genes: ERR2221295.contigs.RAST.CDS.1315 or ERR2221295.contigs.RAST.CDS.1773

102. anteisoheptadecanoyl-Diacylglycerol kinase, EC 2.7.1.107
   1,2-Dianteisoheptadecanoyl-sn-glycerol + ATP -> ADP + H+ + 1,2-dianteisoheptadecanoyl-sn-glycerol 3-phosphate (14-methyl-hexadecanoyl, anteiso-C17)  (cytoplasm)
   Genes: ERR2221295.contigs.RAST.CDS.1483

103. anteisopentadecanoyl-Diacylglycerol kinase, EC 2.7.1.107
   1,2-Dianteisopentadecanoyl-sn-glycerol + ATP -> ADP + H+ + 1,2-dianteisopentadecanoyl-sn-glycerol 3-phosphate (12-methyl-tetradecanoyl, anteiso-C15)  (cytoplasm)
   Genes: ERR2221295.contigs.RAST.CDS.1483

104. isoheptadecanoyl-Diacylglycerol kinase, EC 2.7.1.107
   1,2-Diisoheptadecanoyl-sn-glycerol + ATP -> ADP + H+ + 1,2-diisoheptadecanoyl-sn-glycerol 3-phosphate (15-methyl-hexadecanoyl, iso-C17)  (cytoplasm)
   Genes: ERR2221295.contigs.RAST.CDS.1483

105. isohexadecanoyl-Diacylglycerol kinase, EC 2.7.1.107
   1,2-Diisohexadecanoyl-sn-glycerol + ATP -> ADP + H+ + 1,2-diisohexadecanoyl-sn-glycerol 3-phosphate (14-methyl-pentadecanoyl, iso-C16)  (cytoplasm)
   Genes: ERR2221295.contigs.RAST.CDS.1483

106. isopentadecanoyl-Diacylglycerol kinase, EC 2.7.1.107
   1,2-Diisopentadecanoyl-sn-glycerol + ATP -> ADP + H+ + 1,2-diisopentadecanoyl-sn-glycerol 3-phosphate (13-methyl-tetradecanoyl, iso-C15)  (cytoplasm)
   Genes: ERR2221295.contigs.RAST.CDS.1483

107. isotetradecanoyl-Diacylglycerol kinase, EC 2.7.1.107
   1,2-Diisotetradecanoyl-sn-glycerol + ATP -> ADP + H+ + 1,2-diisotetradecanoyl-sn-glycerol 3-phosphate (12-methyl-tridecanoyl, iso-C14)  (cytoplasm)
   Genes: ERR2221295.contigs.RAST.CDS.1483

Genes: ERR2221295.contigs.RAST.CDS.1905, ERR2221295.contigs.RAST.CDS.1712, ERR2221295.contigs.RAST.CDS.1695, ERR2221295.contigs.RAST.CDS.589, ERR2221295.contigs.RAST.CDS.1250, ERR2221295.contigs.RAST.CDS.1483, ERR2221295.contigs.RAST.CDS.1686, ERR2221295.contigs.RAST.CDS.1731, ERR2221295.contigs.RAST.CDS.1592, ERR2221295.contigs.RAST.CDS.58, ERR2221295.contigs.RAST.CDS.682, ERR2221295.contigs.RAST.CDS.441, ERR2221295.contigs.RAST.CDS.992, ERR2221295.contigs.RAST.CDS.991, ERR2221295.contigs.RAST.CDS.287, ERR2221295.contigs.RAST.CDS.1773, ERR2221295.contigs.RAST.CDS.1315, ERR2221295.contigs.RAST.CDS.584